Organism: Sporomusa termitida DSM 4440, genome GCF_007641255.1 (Negativicutes); 7 of 11 orthologous groups of one pathway present.

- Cdd, Cytidine deaminase (COG0295; EC 3.5.4.5): SPTER_RS11190 (WP_144350484.1, 130 aa)
  (1) cytidine + H2O + H(+) = uridine + NH4(+). (2) 2'-deoxycytidine + H2O + H(+) = 2'-deoxyuridine + NH4(+)
- SsnA, Cytosine deaminase (COG0402; EC 3.5.4.1): SPTER_RS09675 (WP_144350222.1, 429 aa), SPTER_RS17725 (WP_144352964.1, 429 aa), SPTER_RS17770 (WP_144351610.1, 442 aa)
  cytosine + H2O + H(+) = uracil + NH4(+)
- Upp, Uracil phosphoribosyltransferase (COG0035; EC 2.4.2.9): SPTER_RS17395 (WP_144351543.1, 208 aa)
  UMP + diphosphate = 5-phospho-alpha-D-ribose 1-diphosphate + uracil
- PyrR, Uracil phosphoribosyltransferase (COG2065; EC 2.4.2.9): SPTER_RS09955 (WP_144350276.1, 187 aa)
  UMP + diphosphate = 5-phospho-alpha-D-ribose 1-diphosphate + uracil
- Udk, Uridine kinase (COG0572; EC 2.7.1.48): SPTER_RS12145 (WP_144350646.1, 554 aa)
  (1) uridine + ATP = UMP + ADP + H(+). (2) cytidine + ATP = CMP + ADP + H(+)
- DeoA, Thymidine phosphorylase (COG0213; EC 2.4.2.4): SPTER_RS10405 (WP_144350352.1, 441 aa)
  thymidine + phosphate = 2-deoxy-alpha-D-ribose 1-phosphate + thymine
- NrdA, Ribonucleotide reductase alpha subunit (COG0209; EC 1.17.4.1): SPTER_RS01165 (WP_144348681.1, 742 aa)
  a 2'-deoxyribonucleoside 5'-diphosphate + [thioredoxin]-disulfide + H2O = a ribonucleoside 5'-diphosphate + [thioredoxin]-dithiol
Not found in this genome: NrdB (COG0208), Tdk (COG1435), Udp (COG2820), URH1 (COG1957)

Pathway or system: Pyrimidine salvage.
